Cellular processes

Organism: Echinochloa crus-galli
Source: Plant Reactome R-ECG-2894886; GO: cellular process (GO:0009987)

Inferred computationally, by protein orthology, from the curated rice pathway; names of forms and residue numbers follow that pathway's proteins.

Sub-pathways:
- Cell cycle

Members (sub-pathways included) (179): scaffold1.1832, scaffold10.180, scaffold10.236, scaffold10.533, scaffold104.142, scaffold104.71, scaffold106.28, scaffold106.283, scaffold106.288, scaffold1076.1, scaffold108.202, scaffold109.30, scaffold112.135, scaffold112.193, scaffold113.129, scaffold113.166, scaffold114.249, scaffold116.131, scaffold118.395, scaffold12.195, scaffold12.76, scaffold125.51, scaffold127.102, scaffold13.295, scaffold135.118, scaffold14.218, scaffold14.82, scaffold145.70, scaffold15.170, scaffold15.203, scaffold152.203, scaffold152.6, scaffold156.173, scaffold157.167, scaffold158.84, scaffold16.567, scaffold161.60, scaffold165.155, scaffold165.21, scaffold174.229, scaffold174.35, scaffold174.81, scaffold175.194, scaffold175.38, scaffold176.16, scaffold178.58, scaffold179.136, scaffold180.105, scaffold180.71, scaffold184.32, scaffold19.707, scaffold190.153, scaffold195.46, scaffold195.81, scaffold2.14, scaffold2.367, scaffold20.39, scaffold20.914, scaffold201.13, scaffold203.52, scaffold214.11, scaffold214.39, scaffold22.312, scaffold223.113, scaffold24.148, scaffold240.44, scaffold242.42, scaffold26.357, scaffold26.436, scaffold261.216, scaffold262.133, scaffold269.143, scaffold27.329, scaffold27.464, scaffold27.708, scaffold270.128, scaffold272.29, scaffold275.16, scaffold29.116, scaffold29.402, scaffold293.11, scaffold293.78, scaffold296.114, scaffold298.32, scaffold3.1057, scaffold3.1202, scaffold3.135, scaffold3.214, scaffold3.876, scaffold31.542, scaffold31.588, scaffold31.665, scaffold32.610, scaffold33.419, scaffold33.488, scaffold33.532, scaffold34.243, scaffold34.517, scaffold34.567, scaffold346.8, scaffold35.220, scaffold35.48, scaffold353.7, scaffold36.252, scaffold377.19, scaffold38.97, scaffold386.21, scaffold388.30, scaffold388.65, scaffold39.336, scaffold39.489, scaffold394.15, scaffold398.14, scaffold4.174, scaffold40.747, scaffold40.754, scaffold403.25, scaffold41.426, scaffold41.501, scaffold42.448, scaffold42.538, scaffold43.13, scaffold433.15, scaffold447.8, scaffold46.65, scaffold47.236, scaffold48.544, scaffold48.653, scaffold49.224, scaffold49.352, scaffold491.20, scaffold491.21, scaffold5.332, scaffold50.141, scaffold52.132, scaffold52.201, scaffold53.160, scaffold54.454, scaffold55.19, scaffold57.431, scaffold6.417, scaffold60.465, scaffold63.376, scaffold64.332, scaffold64.362, scaffold64.88, scaffold65.497, scaffold67.221, scaffold68.140, scaffold7.347, scaffold7.546, scaffold70.236, scaffold70.253, scaffold70.345, scaffold73.165, scaffold75.186, scaffold75.350, scaffold76.23, scaffold78.21, scaffold80.131, scaffold83.166, scaffold83.197, scaffold83.301, scaffold84.327, scaffold84.332, scaffold87.289, scaffold89.48, scaffold9.264, scaffold9.479, scaffold9.788, scaffold91.115, scaffold94.153, scaffold94.285, scaffold96.156, scaffold97.204, scaffold97.227, scaffold97.434, scaffold98.104, scaffold992.1